Organism: Hordeum vulgare
Source: MapMan bin assignment (PLAZA 5.0)

Genes assigned to this bin (1):
- Horvu_MOREX_3H01G346900

MapMan bin: Vesicle trafficking > post-Golgi trafficking > clathrin coated vesicle (CCV) machinery > TPLATE cargo co-adaptor complex > component TWD40
Identifier: 22.3.1.7.4
Parent bin: Vesicle trafficking > post-Golgi trafficking > clathrin coated vesicle (CCV) machinery > TPLATE cargo co-adaptor complex
